Ascorbate and aldarate metabolism - Aeromonas rivuli
KEGG pathway ariv00053
Organism: Aeromonas rivuli (Prokaryotes > Bacteria > other Gammaproteobacteria > Aeromonas)
Genes are placed on KEGG's reference pathway by orthology. The organism may not use every step.
Class: Metabolism > Carbohydrate metabolism

UDP-GlcA/GalA biosynthesis, UDP-Glc => UDP-GlcA => UDP-GalA (module M00999, complete in this genome):
Step 1: UDP-glucose => UDP-glucuronate. UDP-glucose + H2O + 2 NAD+ <=> UDP-glucuronate + 2 NADH + 2 H+ (R00286, EC 1.1.1.22). Catalysed by UDPglucose 6-dehydrogenase: KYK33_13440.
Step 2: UDP-glucuronate <=> UDP-D-galacturonate (R01385, EC 5.1.3.6). Catalysed by UDP-glucuronate 4-epimerase: KYK33_13435.

Modules complete in this genome:
* UDP-GlcA/GalA biosynthesis, UDP-Glc => UDP-GlcA => UDP-GalA (M00999)
